# Steroid biosynthesis - Mycolicibacterium pallens
KEGG pathway mpae00100
Organism: Mycolicibacterium pallens (Prokaryotes > Bacteria > Actinomycetota > Mycolicibacterium)
Derived from the reference map by orthology, which does not show that the pathway is active here.
Class: Metabolism > Lipid metabolism

## Reactions
* Obtusifoliol => 4alpha-Methyl-5alpha-ergosta-8,14,24(28)-trien-3beta-ol. Obtusifoliol + 3 [Reduced NADPH---hemoprotein reductase] + 3 Oxygen <=> 4alpha-Methyl-5alpha-ergosta-8,14,24(28)-trien-3beta-ol + Formate + 3 [Oxidized NADPH---hemoprotein reductase] + 4 H2O (R05731, EC 1.14.14.154). Catalysed by sterol 14alpha-demethylase: K0O64_25440.
* Lanosterol => 4,4-Dimethyl-5alpha-cholesta-8,14,24-trien-3beta-ol. Lanosterol + 3 [Reduced NADPH---hemoprotein reductase] + 3 Oxygen <=> 4,4-Dimethyl-5alpha-cholesta-8,14,24-trien-3beta-ol + Formate + 3 [Oxidized NADPH---hemoprotein reductase] + 4 H2O (R05640, EC 1.14.14.154). Catalysed by sterol 14alpha-demethylase: K0O64_25440.
* Lanosterol => 4,4-Dimethyl-5alpha-cholesta-8,14,24-trien-3beta-ol. Lanosterol + 6 Reduced ferredoxin + 6 H+ + 3 Oxygen <=> 4,4-Dimethyl-5alpha-cholesta-8,14,24-trien-3beta-ol + Formate + 6 Oxidized ferredoxin + 4 H2O (R12323, EC 1.14.15.36). Catalysed by sterol 14alpha-demethylase: K0O64_25440.
